Sulfur metabolism in Pedobacter rhizosphaerae DSM 18610
Subsystem of EMBL GEMs Pedobacter rhizosphaerae DSM 18610, a genome-scale metabolic model of Pedobacter rhizosphaerae DSM 18610. It holds 4 reactions and 4 genes.
The model file names no subsystems; reactions are grouped by the subsystem or pathway that their identifiers have in BiGG, VMH, KEGG or MetaCyc, so a group may be only a fragment of its pathway.

reaction | equation | compartment | EC | gene rule | PMID
Adenosine 5'-phosphosulfate reductase; | Adenosine 5'-phosphosulfate + Reduced thioredoxin => AMP + 2 H+ + Sulfite + Oxidized thioredoxin | cytosol | 1.8.4.10 | WP_090882917.1 | -
Sulfite reductase (NADPH2) | 5 H+ + 3 NADPH + Sulfite => 3 H2O + Hydrogen sulfide + 3 NADP+ | cytosol | 1.8.1.2 | WP_090882599.1 and WP_090886659.1 | -
FMNH2 dependent monooxygenase | Reduced FMN + O2 + Taurine => Aminoacetaldehyde + FMN + H+ + H2O + Sulfite | cytosol | - | - | -
Aminoacetaldehyde oxidation | Aminoacetaldehyde + H2O + NAD+ => Glycine + 2 H+ + NADH | cytosol | - | WP_090881109.1 | -

Genes: WP_090881109.1, WP_090882917.1, WP_090882599.1, WP_090886659.1